MapMan bin: Protein modification > cysteine disulfide formation > endoplasmic reticulum > protein disulfide isomerase (PDI-A)
Species: Avicennia marina
Database: MapMan bin assignment (PLAZA 5.0)
Identifier: 18.12.1.5
Parent bin: Protein modification > cysteine disulfide formation > endoplasmic reticulum

Genes assigned to this bin (3):
- MSTRG.5139
- MSTRG.21142
- MSTRG.27951
